Organism: Cyphellophora attinorum. Proteins placed by automatic annotation (unreviewed entries).

Sub-pathway: myo-inositol from D-glucose 6-phosphate
Step 1 of 2: inositol-3-phosphate synthase (EC 5.5.1.4). Genes: AB675_3311 (A0A0N1NYH3)
  D-glucose 6-phosphate = 1D-myo-inositol 3-phosphate [RHEA:10716]
Step 2 of 2: inositol-phosphate phosphatase (EC 3.1.3.25). Genes: AB675_11839 (A0A0N1GZT0), AB675_3640 (A0A0N1HPB6)
  a myo-inositol phosphate + H2O = myo-inositol + phosphate [RHEA:24056]

Pathway: myo-inositol biosynthesis (polyol metabolism) in Cyphellophora attinorum.
